# Tryptophan metabolism - Hymenobacter monticola
KEGG pathway hmt00380
Organism: Hymenobacter monticola (Prokaryotes > Bacteria > Bacteroidota > Hymenobacter)
The steps and any description are KEGG's general ones. This genome's genes are matched to them by orthology.
Class: Metabolism > Amino acid metabolism

## Tryptophan metabolism, tryptophan => kynurenine => 2-aminomuconate (module M00038, partly present)
1) L-Tryptophan => L-Formylkynurenine. L-Tryptophan + Oxygen <=> L-Formylkynurenine (R00678, EC 1.13.11.11). Catalysed by tryptophan 2,3-dioxygenase: MTP16_17835.
2) L-Formylkynurenine => L-Kynurenine. Reaction R01959. No gene is listed for this step.
3) L-Kynurenine => 3-Hydroxy-L-kynurenine. L-Kynurenine + Oxygen + NADPH + H+ <=> 3-Hydroxy-L-kynurenine + NADP+ + H2O (R01960, EC 1.14.13.9). Catalysed by kynurenine 3-monooxygenase: MTP16_05780.
4) 3-Hydroxy-L-kynurenine => 3-Hydroxyanthranilate. 3-Hydroxy-L-kynurenine + H2O <=> 3-Hydroxyanthranilate + L-Alanine (R02668, EC 3.7.1.3). Catalysed by kynureninase: kynU (MTP16_05755).
5) 3-Hydroxyanthranilate => 2-Amino-3-carboxymuconate semialdehyde. 3-Hydroxyanthranilate + Oxygen <=> 2-Amino-3-carboxymuconate semialdehyde (R02665, EC 1.13.11.6). Catalysed by 3-hydroxyanthranilate 3,4-dioxygenase: MTP16_05730.
6) 2-Amino-3-carboxymuconate semialdehyde => 2-Aminomuconate semialdehyde. 2-Amino-3-carboxymuconate semialdehyde <=> 2-Aminomuconate semialdehyde + CO2 (R04323, EC 4.1.1.45). Catalysed by aminocarboxymuconate-semialdehyde decarboxylase: MTP16_05740.
7) 2-Aminomuconate semialdehyde => 2-Aminomuconate. 2-Aminomuconate semialdehyde + NAD+ + H2O <=> 2-Aminomuconate + H+ + NADH (R03889, EC 1.2.1.32). Catalysed by aminomuconate-semialdehyde/2-hydroxymuconate-6-semialdehyde dehydrogenase: MTP16_05670.

## Further reactions
- 3-Hydroxyanthranilate => Cinnavalininate. 2 3-Hydroxyanthranilate + 4 Oxygen <=> Cinnavalininate + 2 Superoxide + 2 Hydrogen peroxide + 2 H+ (R02670, EC 1.11.1.21, 1.11.1.6). Catalysed by catalase: MTP16_03235; catalase-peroxidase: katG (MTP16_20670).
- Indole-3-acetaldehyde => Indole-3-acetate. Indole-3-acetaldehyde + NAD+ + H2O <=> Indole-3-acetate + NADH + H+ (R02678, EC 1.2.1.3). Catalysed by aldehyde dehydrogenase (NAD+): MTP16_01490.
- (Indol-3-yl)acetamide => Indole-3-acetate. (Indol-3-yl)acetamide + H2O <=> Indole-3-acetate + Ammonia (R03096, EC 3.5.1.4). Catalysed by amidase: MTP16_11870.
- L-Formylkynurenine => Formylanthranilate. L-Formylkynurenine + H2O <=> Formylanthranilate + L-Alanine (R03936, EC 3.7.1.3). Catalysed by kynureninase: kynU.
- L-Kynurenine => Anthranilate. L-Kynurenine + H2O <=> Anthranilate + L-Alanine (R00987, EC 3.7.1.3). Catalysed by kynureninase: kynU.
- 2-Oxoadipate => Glutaryl-CoA. 2-Oxoadipate + CoA + NAD+ <=> Glutaryl-CoA + CO2 + NADH + H+ (R01933, EC 1.2.1.-). Catalysed by dihydrolipoyl dehydrogenase: lpdA (MTP16_01650), lpdA (MTP16_18460); 2-oxoglutarate dehydrogenase E2 component (dihydrolipoamide succinyltransferase): odhB (MTP16_01705), MTP16_18885.
- Glutaryl-CoA => Crotonoyl-CoA. Glutaryl-CoA + Electron-transferring flavoprotein <=> Crotonoyl-CoA + Reduced electron-transferring flavoprotein + CO2 (R02488, EC 1.3.8.6). Catalysed by glutaryl-CoA dehydrogenase: MTP16_03915.
- Crotonoyl-CoA => (S)-3-Hydroxybutanoyl-CoA. (S)-3-Hydroxybutanoyl-CoA <=> Crotonoyl-CoA + H2O (R03026, EC 4.2.1.17). Catalysed by enoyl-CoA hydratase: MTP16_19755.
- Acetoacetyl-CoA => Acetyl-CoA. 2 Acetyl-CoA <=> CoA + Acetoacetyl-CoA (R00238, EC 2.3.1.9). Catalysed by acetyl-CoA C-acetyltransferase: MTP16_20000.
- 2-Aminomuconate => gamma-Oxalocrotonate. 2-Aminomuconate + H2O <=> gamma-Oxalocrotonate + Ammonia (R03887, EC 3.5.99.5). Catalysed by 2-aminomuconate deaminase: MTP16_01815.
- 5-Hydroxyindoleacetaldehyde => 5-Hydroxyindoleacetate. 5-Hydroxyindoleacetaldehyde + NAD+ + H2O <=> 5-Hydroxyindoleacetate + H+ + NADH (R04903, EC 1.2.1.3). Catalysed by aldehyde dehydrogenase (NAD+): MTP16_01490.
